One subsystem of EMBL GEMs Sphingomonas sanxanigenens DSM 19645 NX02, a genome-scale metabolic model of Sphingomonas sanxanigenens DSM 19645 NX02: 13 reactions and 13 genes.
The model file names no subsystems; reactions are grouped by the subsystem or pathway that their identifiers have in BiGG, VMH, KEGG or MetaCyc, so a group may be only a fragment of its pathway.

reaction | equation | compartment | EC | gene rule | PMID
Alkaline phosphatase  Dihydroneopterin | 2-Amino-4-hydroxy-6-(erythro-1,2,3-trihydroxypropyl)dihydropteridine triphosphate + 3 H2O => Dihydroneopterin + 2 H+ + 3 Phosphate | cytosol | 3.1.3.1 | WP_047100210.1 | -
Glycolaldehyde dehydrogenase | Glycolaldehyde + H2O + NAD+ => Glycolate + 2 H+ + NADH | cytosol | 1.2.1.21 | WP_004206993.1 or WP_039997944.1 | -
2-amino-4-hydroxy-6-hydroxymethyldihydropteridine diphosphokinase | ATP + 2 Amino 4 hydroxy 6 hydroxymethyl 7 8 dihydropteridine => AMP + H+ + 2 Amino 4 hydroxy 6 hydroxymethyl 7 8 dihydropteridine diphosphate | cytosol | - | WP_025290286.1 | -
Dihydropteroate synthase | 4-Aminobenzoate + 2 Amino 4 hydroxy 6 hydroxymethyl 7 8 dihydropteridine diphosphate => Dihydropteroate + Diphosphate | cytosol | 2.5.1.15 | WP_025290286.1 or WP_025293133.1 | -
Methylenetetrahydrofolate dehydrogenase (NADP) | 5,10-Methylenetetrahydrofolate + NADP+ <=> 5,10-Methenyltetrahydrofolate + NADPH | cytosol | 1.5.1.5 | WP_025292702.1 or WP_039996610.1 | -
Methenyltetrahydrofolate cyclohydrolase | H2O + 5,10-Methenyltetrahydrofolate <=> 10-Formyltetrahydrofolate + H+ | cytosol | 3.5.4.9 | WP_025292702.1 or WP_039996610.1 | -
Formyltetrahydrofolate deformylase | 10-Formyltetrahydrofolate + H2O => Formate + H+ + 5,6,7,8-Tetrahydrofolate | cytosol | 3.5.1.10 | WP_025293012.1 | -
Tetrahydrofolate aminomethyltransferase | H2O + 5,10-Methenyltetrahydrofolate => 5-Formyltetrahydrofolate + H+ | cytosol | 2.1.2.10 | WP_025295567.1 | -
Aminomethyltransferase | 5-Formyltetrahydrofolate + H+ => H2O + 5,10-Methenyltetrahydrofolate | cytosol | 2.1.2.10 | WP_025293015.1 or WP_025294528.1 | -
5,10-methylenetetrahydrofolate reductase (NADH) | 2 H+ + 5,10-Methylenetetrahydrofolate + NADH => 5-Methyltetrahydrofolate + NAD+ | cytosol | 1.5.1.20 | WP_025295329.1 | -
5,10-methylenetetrahydrofolate reductase (NADH) | H+ + 5,10-Methylenetetrahydrofolate + NADH => 5-Methyltetrahydrofolate + NAD+ | cytosol | 1.5.1.20 | WP_025295329.1 | -
Dihydrofolate reductase | 7,8-Dihydrofolate + NADP+ <=> NADPH + Folate | cytosol | - | - | -
Folate reductase | NADPH + Folate => 7,8-Dihydrofolate + NADP+ | cytosol | 1.5.1.3 | WP_025294236.1 | -

Genes: WP_047100210.1, WP_025290286.1, WP_025293133.1, WP_025294236.1, WP_025293015.1, WP_025294528.1, WP_025293012.1, WP_004206993.1, WP_039997944.1, WP_025292702.1, WP_039996610.1, WP_025295329.1, WP_025295567.1

Subsystem: Folate Metabolism